sucrose degradation II (sucrose synthase) in Fistulifera solaris
Subsystem of 16bestgem Fistulifera solaris, a genome-scale metabolic model of Fistulifera solaris. It holds 5 reactions and 36 genes.

1. fructokinase
   β-D-fructofuranose + ATP → H+ + β-D-fructofuranose 6-phosphate + ADP  (cytosol)
   Genes: (FisN_14Hh010 and FisN_14Lh010) or (FisN_3Hh515 and FisN_3Lh515) or (FisN_1Hh278 and FisN_1Lh278)

2. glucose-6-phosphate isomerase
   α-D-glucose 6-phosphate ⇌ β-D-fructofuranose 6-phosphate  (cytosol)
   Genes: (FisN_UnNu049 and FisN_12Hu384 and FisN_1Lh457 and FisN_1Hh457) or (FisN_1Lh246 and FisN_1Hh246) or (FisN_7Lh312 and FisN_7Hh312 and FisN_1Hh456 and FisN_1Lh456) or (FisN_7Hh312 and FisN_1Hh456 and FisN_UnNu049 and FisN_12Hu384 and FisN_1Hh457 and FisN_1Lh457 and FisN_7Lh312 and FisN_1Lh456) or (FisN_1Hh456 and FisN_1Lh456) or (FisN_1Lh457 and FisN_1Hh457) or (FisN_UnNu049 and FisN_12Hu384) or (FisN_21Hh270 and FisN_21Lh270) or (FisN_7Lh312 and FisN_7Hh312)

3. UDP-sugar pyrophosphorylase
   UTP + α-D-glucopyranose 1-phosphate + H+ ⇌ UDP-α-D-glucose + diphosphate  (cytosol)
   Genes: (FisN_1Hh620 and FisN_1Lh620) or (FisN_17Lh227 and FisN_17Hh227) or (FisN_13Hh252 and FisN_13Lh252) or (FisN_22Lh192 and FisN_22Hh192) or (FisN_13Hh252 and FisN_13Lh252 and FisN_22Lh192 and FisN_22Hh192)

4. Sucrose synthase
   UDP-α-D-glucose + β-D-fructofuranose ⇌ sucrose + UDP + H+  (cytosol)
   Genes: (FisN_19Hh140 and FisN_19Lh140) or (FisN_6Lh387 and FisN_6Hh387)

5. phosphoglucomutase / phosphopentomutase
   α-D-glucopyranose 1-phosphate ⇌ D-glucopyranose 6-phosphate  (cytosol)
   Genes: (FisN_21Hh270 and FisN_21Lh270) or (FisN_17Lh227 and FisN_17Hh227) or (FisN_21Hh099 and FisN_21Lh099) or (FisN_8Lh190 and FisN_8Hh190) or (FisN_24Hh151 and FisN_24Lh151)